Ribosome 50S subunit in Desulfatibacillum aliphaticivorans AK-1

Genome GCF_000021905.1 (Thermodesulfobacteriota); 33 of 33 orthologous groups present.

- RplA, Ribosomal protein L1 (COG0081): DALK_RS09930 (WP_012611052.1, 234 aa)
- RplB, Ribosomal protein L2 (COG0090): DALK_RS09870 (WP_012611040.1, 275 aa)
- RplC, Ribosomal protein L3 (COG0087): DALK_RS09885 (WP_012611043.1, 211 aa)
- RplD, Ribosomal protein L4 (COG0088): DALK_RS09880 (WP_012611042.1, 206 aa)
- RplE, Ribosomal protein L5 (COG0094): DALK_RS09825 (WP_012611031.1, 179 aa)
- RplF, Ribosomal protein L6P/L9E (COG0097): DALK_RS09815 (WP_012611028.1, 178 aa)
- RplI, Ribosomal protein L9 (COG0359): DALK_RS04735 (WP_012610059.1, 148 aa)
- RplJ, Ribosomal protein L10 (COG0244): DALK_RS09925 (WP_012611051.1, 173 aa)
- RplK, Ribosomal protein L11 (COG0080): DALK_RS09935 (WP_012611053.1, 140 aa)
- RplL, Ribosomal protein L7/L12 (COG0222): DALK_RS09920 (WP_012611050.1, 126 aa)
- RplM, Ribosomal protein L13 (COG0102): DALK_RS13895 (WP_035217590.1, 145 aa)
- RplN, Ribosomal protein L14 (COG0093): DALK_RS09835 (WP_012611033.1, 122 aa)
- RplO, Ribosomal protein L15 (COG0200): DALK_RS09795 (WP_012611024.1, 146 aa)
- RplP, Ribosomal protein L16/L10AE (COG0197): DALK_RS09850 (WP_012611036.1, 135 aa)
- RplQ, Ribosomal protein L17 (COG0203): DALK_RS09755 (WP_012611016.1, 214 aa)
- RplR, Ribosomal protein L18 (COG0256): DALK_RS09810 (WP_012611027.1, 122 aa)
- RplS, Ribosomal protein L19 (COG0335): DALK_RS23875 (WP_015949361.1, 114 aa)
- RplT, Ribosomal protein L20 (COG0292): DALK_RS09290 (WP_012610931.1, 116 aa)
- RplU, Ribosomal protein L21 (COG0261): DALK_RS21200 (WP_015948847.1, 105 aa)
- RplV, Ribosomal protein L22 (COG0091): DALK_RS09860 (WP_012611038.1, 108 aa)
- RplW, Ribosomal protein L23 (COG0089): DALK_RS09875 (WP_012611041.1, 95 aa)
- RplX, Ribosomal protein L24 (COG0198): DALK_RS09830 (WP_012611032.1, 107 aa)
- RplY, Ribosomal protein L25 (general stress protein Ctc) (COG1825): DALK_RS17395 (WP_015948121.1, 218 aa)
- RpmA, Ribosomal protein L27 (COG0211): DALK_RS21205 (WP_015948848.1, 84 aa)
- RpmB, Ribosomal protein L28 (COG0227): DALK_RS12410 (WP_015947170.1, 63 aa)
- RpmC, Ribosomal protein L29 (COG0255): DALK_RS09845 (WP_012611035.1, 62 aa)
- RpmD, Ribosomal protein L30/L7E (COG1841): DALK_RS09800 (WP_012611025.1, 59 aa)
- RpmE, Ribosomal protein L31 (COG0254): DALK_RS26780 (WP_015949920.1, 76 aa)
- RpmF, Ribosomal protein L32 (COG0333): DALK_RS29100 (WP_015948053.1, 58 aa)
- RpmG, Ribosomal protein L33 (COG0267): DALK_RS09955 (WP_028316579.1, 49 aa)
- RpmH, Ribosomal protein L34 (COG0230): DALK_RS21305 (WP_015948867.1, 44 aa)
- RpmI, Ribosomal protein L35 (COG0291): DALK_RS09285 (WP_012610930.1, 65 aa)
- RpmJ, Ribosomal protein L36 (COG0257): DALK_RS29000 (WP_073478321.1, 37 aa)
